One subsystem of Path2Models BMID000000140638, a genome-scale metabolic model of Nematostella vectensis: 44 reactions and 40 genes.
The model assigns no subsystems; reactions are grouped by the KEGG pathway of their KEGG reaction, so a group may be only a fragment of its pathway. Arrows are two-way because the pipeline did not curate directions.

1. S-Adenosyl-L-methionine:guanidinoacetate N-methyltransferase, EC 2.1.1.2
   H(+) + S-adenosyl-L-homocysteine + creatine zwitterion ⇌ S-adenosyl-L-methionine + guanidinoacetic acid zwitterion  (intracellular)
   Genes: NEMVE_v1g89249

2. S-Adenosyl-L-methionine:glycine N-methyltransferase, EC 2.1.1.156, 2.1.1.162, 2.1.1.20
   H(+) + S-adenosyl-L-homocysteine + sarcosine ⇌ S-adenosyl-L-methionine + glycine  (intracellular)
   Genes: NEMVE_v1g173936

3. L-Serine:glyoxylate aminotransferase, EC 2.6.1.45
   L-serine + glyoxylate ⇌ glycine + 3-hydroxypyruvate  (intracellular)
   Genes: NEMVE_v1g112567

4. L-Allothreonine acetaldehyde-lyase, EC 4.1.2.48, 4.1.2.49, 4.1.2.5
   glycine + acetaldehyde ⇌ L-allothreonine zwitterion  (intracellular)
   Genes: NEMVE_v1g192932

5. L-Arginine:glycine amidinotransferase, EC 2.1.4.1
   L-ornithinium(1+) + guanidinoacetic acid zwitterion ⇌ glycine + L-argininium(1+)  (intracellular)
   Genes: NEMVE_v1g213452

6. sarcosine:electron-transfer flavoprotein oxidoreductase (demethylating), EC 1.5.8.3
   H2O + Electron-transferring flavoprotein + sarcosine ⇌ a reduced electron-transfer flavoprotein + glycine + formaldehyde  (intracellular)
   Genes: NEMVE_v1g174872

7. N,N-dimethylglycine:electron-transfer flavoprotein oxidoreductase (demethylating), EC 1.5.8.4
   H2O + Electron-transferring flavoprotein + N,N-dimethylglycine zwitterion ⇌ a reduced electron-transfer flavoprotein + sarcosine + formaldehyde  (intracellular)
   Genes: NEMVE_v1g243380

8. sarcosine:oxygen oxidoreductase (demethylating), EC 1.5.3.1
   H2O + sarcosine + dioxygen ⇌ hydrogen peroxide + glycine + formaldehyde  (intracellular)
   Genes: NEMVE_v1g174872

9. 5,10-Methylenetetrahydrofolate:glycine hydroxymethyltransferase, EC 2.1.2.1
   (6R)-5,10-methylenetetrahydrofolate + H2O + glycine ⇌ L-serine + (6S)-5,6,7,8-tetrahydrofolate  (intracellular)
   Genes: NEMVE_v1g129467 or NEMVE_v1g184037 or NEMVE_v1g137645

10. serine racemase, EC 5.1.1.10, 5.1.1.18
   L-serine ⇌ D-serine zwitterion  (intracellular)
   Genes: NEMVE_v1g133695

11. L-Serine:pyruvate aminotransferase, EC 2.6.1.51
   pyruvate + L-serine ⇌ L-alanine zwitterion + 3-hydroxypyruvate  (intracellular)
   Genes: NEMVE_v1g112567

12. D-Glycerate:NAD+ 2-oxidoreductase, EC 1.1.1.26, 1.1.1.29, 1.1.1.79, 1.1.1.81
   H(+) + NADH(2-) + 3-hydroxypyruvate ⇌ D-glycerate + NAD(+)  (intracellular)
   Genes: NEMVE_v1g159915 or NEMVE_v1g185114

13. ATP:(R)-glycerate 3-phosphotransferase, EC 2.7.1.31
   H(+) + 3-phospho-D-glycerate + ADP ⇌ D-glycerate + ATP  (intracellular)
   Genes: NEMVE_v1g188893

14. D-Glycerate:NADP+ 2-oxidoreductase, EC 1.1.1.79, 1.1.1.81, 1.1.1.92
   H(+) + 3-hydroxypyruvate + NADPH ⇌ D-glycerate + NADP(+)  (intracellular)
   Genes: NEMVE_v1g159915 or NEMVE_v1g185114

15. p-Cumic alcohol:NADP+ oxidoreductase, EC 1.2.1.8
   H2O + betaine aldehyde + NADP(+) ⇌ 2 H(+) + betaine + NADPH  (intracellular)
   Genes: NEMVE_v1g175287

16. p-cumic alcohol:NAD+ oxidoreductase, EC 1.2.1.3, 1.2.1.8
   H2O + betaine aldehyde + NAD(+) ⇌ 2 H(+) + NADH(2-) + betaine  (intracellular)
   Genes: NEMVE_v1g175287

17. Trimethylaminoacetate:L-homosysteine S-methyltransferase, EC 2.1.1.5
   homocysteine zwitterion + betaine ⇌ N,N-dimethylglycine zwitterion + L-methionine zwitterion  (intracellular)
   Genes: NEMVE_v1g236455 or NEMVE_v1g107735 or NEMVE_v1g148225 or NEMVE_v1g238554 or NEMVE_v1g245922

18. 3-Phospho-D-glycerate:NAD+ 2-oxidoreductase, EC 1.1.1.95
   H(+) + NADH(2-) + 3-phospho-hydroxypyruvate ⇌ 3-phospho-D-glycerate + NAD(+)  (intracellular)
   Genes: NEMVE_v1g170150

19. 2-Phospho-D-glycerate 2,3-phosphomutase, EC 5.4.2.1, 5.4.2.4
   3-phospho-D-glycerate ⇌ 2-phospho-D-glycerate  (intracellular)
   Genes: NEMVE_v1g183697

20. L-threonine:NAD+ oxidoreductase, EC 1.1.1.103
   2 H(+) + NADH(2-) + L-2-amino-3-oxobutanoate ⇌ L-threonine zwitterion + NAD(+)  (intracellular)
   Genes: NEMVE_v1g185634

21. L-Homoserine:NAD+ oxidoreductase, EC 1.1.1.3
   H(+) + NADH(2-) + L-aspartate 4-semialdehyde ⇌ L-homoserine zwitterion + NAD(+)  (intracellular)
   Genes: NEMVE_v1g225948

22. L-homoserine:NADP+ oxidoreductase, EC 1.1.1.3
   H(+) + L-aspartate 4-semialdehyde + NADPH ⇌ L-homoserine zwitterion + NADP(+)  (intracellular)
   Genes: NEMVE_v1g225948

23. L-Aspartate-4-semialdehyde:NADP+ oxidoreductase (phosphorylating), EC 1.2.1.11
   H(+) + 4-phosphonato-L-aspartic acid(2-) + NADPH ⇌ L-aspartate 4-semialdehyde + NADP(+) + phosphate  (intracellular)
   Genes: NEMVE_v1g157567

24. R08558, EC 1.1.1.-, 1.1.1.1
   H(+) + betaine aldehyde + NADPH ⇌ NADP(+) + choline  (intracellular)
   Genes: NEMVE_v1g112198

25. choline:acceptor 1-oxidoreductase, EC 1.1.99.1
   choline + an oxidized electron acceptor ⇌ AH2 + betaine aldehyde  (intracellular)
   Genes: NEMVE_v1g112198

26. R08557, EC 1.1.1.-, 1.1.1.1, 1.1.99.1
   H(+) + NADH(2-) + betaine aldehyde ⇌ NAD(+) + choline  (intracellular)
   Genes: NEMVE_v1g112198

27. dihydrolipoylprotein:NAD+ oxidoreductase, EC 1.8.1.4
   H(+) + NADH(2-) + lipoylprotein ⇌ dihydrolipoylprotein + NAD(+)  (intracellular)
   Genes: NEMVE_v1g177276

28. S-aminomethyldihydrolipoylprotein:(6S)-tetrahydrofolate aminomethyltransferase (ammonia-forming), EC 2.1.2.10
   NH4(+) + dihydrolipoylprotein + (6R)-5,10-methylenetetrahydrofolate ⇌ (6S)-5,6,7,8-tetrahydrofolate + S(8)-aminomethyldihydrolipoylprotein  (intracellular)
   Genes: NEMVE_v1g137645 or NEMVE_v1g129467 or NEMVE_v1g184037

29. glycine:lipoylprotein oxidoreductase (decarboxylating and acceptor-aminomethylating), EC 1.4.4.2
   CO(2) + S(8)-aminomethyldihydrolipoylprotein ⇌ glycine + lipoylprotein  (intracellular)
   Genes: NEMVE_v1g173380

30. L-threonine acetaldehyde-lyase (glycine-forming), EC 4.1.2.48, 4.1.2.5
   glycine + acetaldehyde ⇌ L-threonine zwitterion  (intracellular)
   Genes: NEMVE_v1g192932

31. L-threonine ammonia-lyase (2-oxobutanoate-forming), EC 4.3.1.19
   NH4(+) + 2-oxobutanoate ⇌ L-threonine zwitterion  (intracellular)
   Genes: NEMVE_v1g84834

32. glycine:oxygen oxidoreductase (deaminating), EC 1.4.3.19, 1.4.3.3
   H2O + glycine + dioxygen ⇌ NH4(+) + hydrogen peroxide + glyoxylate  (intracellular)
   Genes: NEMVE_v1g190461 or NEMVE_v1g112567 or NEMVE_v1g214753

33. Glycine:2-oxoglutarate aminotransferase, EC 2.6.1.4, 2.6.1.44
   2-oxoglutarate + glycine ⇌ glyoxylate + L-glutamate  (intracellular)
   Genes: NEMVE_v1g112567 or NEMVE_v1g214753 or NEMVE_v1g190461

34. 3-Phosphoserine:2-oxoglutarate aminotransferase, EC 2.6.1.52
   2-oxoglutarate + O-phospho-L-serine ⇌ 3-phospho-hydroxypyruvate + L-glutamate  (intracellular)
   Genes: NEMVE_v1g206542

35. Glycine:ferricytochrome-c oxidoreductase (deaminating), EC 1.4.2.1
   H2O + 2 ferricytochrome c + glycine ⇌ 2 H(+) + NH4(+) + 2 ferrocytochrome c + glyoxylate  (intracellular)
   Genes: NEMVE_v1g112567 or NEMVE_v1g190461 or NEMVE_v1g214753

36. L-cystathionine cysteine-lyase (deaminating; 2-oxobutanoate-forming), EC 4.4.1.1
   H2O + L-cystathionine dizwitterion ⇌ NH4(+) + 2-oxobutanoate + L-cysteine zwitterion  (intracellular)
   Genes: NEMVE_v1g184363

37. L-serine hydro-lyase (adding hydrogen sulfide, L-cysteine-forming), EC 4.2.1.22, 4.4.1.1
   H2O + L-cysteine zwitterion ⇌ H(+) + L-serine + hydrogen sulfide  (intracellular)
   Genes: NEMVE_v1g204029

38. L-serine hydro-lyase (adding homocysteine; L-cystathionine-forming), EC 4.2.1.22
   H2O + L-cystathionine dizwitterion ⇌ homocysteine zwitterion + L-serine  (intracellular)
   Genes: NEMVE_v1g204029

39. O-phospho-L-serine phosphohydrolase, EC 3.1.3.2, 3.1.3.26, 3.1.3.3, 3.1.3.8
   H2O + O-phospho-L-serine ⇌ L-serine + phosphate  (intracellular)
   Genes: NEMVE_v1g209120

40. L-serine ammonia-lyase, EC 4.2.1.13, 4.3.1.15, 4.3.1.17, 4.3.1.19
   NH4(+) + pyruvate ⇌ L-serine  (intracellular)
   Genes: NEMVE_v1g84834

41. L-serine hydro-lyase [adding 1-C-(indol-3-yl)glycerol 3-phosphate; L-tryptophan and glyceraldehyde-3-phosphate-forming], EC 4.2.1.20
   H2O + D-glyceraldehyde 3-phosphate + L-tryptophan zwitterion ⇌ L-serine + (1S,2R)-1-C-(indol-3-yl)glycerol 3-phosphate(2-)  (intracellular)
   Genes: NEMVE_v1g152188

42. aminoacetone:oxygen oxidoreductase(deaminating), EC 1.4.3.21, 1.4.3.4
   NH4(+) + hydrogen peroxide + methylglyoxal ⇌ ammonioacetone + H2O + dioxygen  (intracellular)
   Genes: NEMVE_v1g229539

43. Acetyl-CoA:glycine C-acetyltransferase, EC 2.3.1.29, 2.3.1.37
   H(+) + CoA + L-2-amino-3-oxobutanoate ⇌ acetyl-CoA(4-) + glycine  (intracellular)
   Genes: NEMVE_v1g113623 or NEMVE_v1g231555

44. succinyl-CoA:glycine C-succinyltransferase (decarboxylating), EC 2.3.1.37
   H(+) + glycine + succinyl-CoA(5-) ⇌ CoA + CO(2) + 5-aminolevulinate  (intracellular)
   Genes: NEMVE_v1g90289

Genes: NEMVE_v1g183697, NEMVE_v1g133695, NEMVE_v1g112198, NEMVE_v1g175287, NEMVE_v1g188893, NEMVE_v1g236455, NEMVE_v1g107735, NEMVE_v1g148225, NEMVE_v1g238554, NEMVE_v1g245922, NEMVE_v1g112567, NEMVE_v1g89249, NEMVE_v1g170150, NEMVE_v1g243380, NEMVE_v1g204029, NEMVE_v1g184363, NEMVE_v1g192932, NEMVE_v1g213452, NEMVE_v1g206542, NEMVE_v1g174872, NEMVE_v1g209120, NEMVE_v1g129467, NEMVE_v1g184037, NEMVE_v1g137645, NEMVE_v1g84834, NEMVE_v1g190461, NEMVE_v1g214753, NEMVE_v1g185634, NEMVE_v1g113623, NEMVE_v1g231555, NEMVE_v1g157567, NEMVE_v1g173380, NEMVE_v1g90289, NEMVE_v1g225948, NEMVE_v1g229539, NEMVE_v1g159915, NEMVE_v1g185114, NEMVE_v1g177276, NEMVE_v1g173936, NEMVE_v1g152188

Subsystem: Glycine, serine and threonine metabolism